A KEGG organism pathway
Organism: Takifugu flavidus (sansaifugu) (Eukaryotes > Animals > Fishes > other Teleostei)
Projected from a reference pathway through KEGG orthologs, so not all of it need apply to this organism.

Reactions:
* Phenylpyruvate <=> L-Phenylalanine. L-Phenylalanine + 2-Oxoglutarate <=> Phenylpyruvate + L-Glutamate (R00694, EC 2.6.1.1, 2.6.1.5). Catalysed by tyrosine aminotransferase: tat (130536426); aspartate aminotransferase, cytoplasmic: 130527481, got1 (130533812); aspartate aminotransferase, mitochondrial: 130521588.
* 3-(4-Hydroxyphenyl)pyruvate <=> L-Tyrosine. L-Tyrosine + 2-Oxoglutarate <=> 3-(4-Hydroxyphenyl)pyruvate + L-Glutamate (R00734, EC 2.6.1.1, 2.6.1.5). Catalysed by tyrosine aminotransferase: tat; aspartate aminotransferase, cytoplasmic: 130527481, got1; aspartate aminotransferase, mitochondrial: 130521588.
* L-Phenylalanine => Phenylpyruvate. L-Phenylalanine + H2O + Oxygen <=> Phenylpyruvate + Ammonia + Hydrogen peroxide (R00689, EC 1.4.3.2). Catalysed by L-amino-acid oxidase: 130523058, il4i1 (130535153).
* L-Phenylalanine => L-Tyrosine. Tetrahydrobiopterin + L-Phenylalanine + Oxygen <=> Dihydrobiopterin + L-Tyrosine + H2O (R01795, EC 1.14.16.1). Catalysed by phenylalanine-4-hydroxylase: pah (130519136).
* L-Tyrosine => 3-(4-Hydroxyphenyl)pyruvate. L-Tyrosine + H2O + Oxygen <=> 3-(4-Hydroxyphenyl)pyruvate + Ammonia + Hydrogen peroxide (R00729, EC 1.4.3.2). Catalysed by L-amino-acid oxidase: 130523058, il4i1.

This pathway is Phenylalanine, tyrosine and tryptophan biosynthesis - Takifugu flavidus (sansaifugu).
KEGG pathway tfs00400
Class: Metabolism > Amino acid metabolism
